A KEGG organism pathway
Organism: Mycoplasmopsis felis (Prokaryotes > Bacteria > Mycoplasmatota > Mycoplasmopsis)
The steps and any description are KEGG's general ones. This genome's genes are matched to them by orthology.

## Reactions
* L-Selenocysteine => L-Alanine + Hydrogen selenide. L-Selenocysteine + Reduced acceptor <=> Hydrogen selenide + L-Alanine + Acceptor (R03599, EC 4.4.1.16). Catalysed by cysteine desulfurase / selenocysteine lyase: nifS (JPM2_4430).
* L-Selenomethionine => Selenomethionyl-tRNA(Met). ATP + L-Selenomethionine + tRNA(Met) <=> AMP + Diphosphate + Selenomethionyl-tRNA(Met) (R04773, EC 6.1.1.10). Catalysed by methionyl-tRNA synthetase: metS (JPM2_3990).
* Selenite => Hydrogen selenide. Hydrogen selenide + 3 NADP+ + 3 H2O <=> Selenite + 3 NADPH + 5 H+ (R03596, EC 1.8.1.9). Catalysed by thioredoxin reductase (NADPH): trxB (JPM2_2030).
* Methylselenic acid => Methaneselenol. 2 NADPH + 2 H+ + Methylselenic acid <=> 2 NADP+ + 2 H2O + Methaneselenol (R09372, EC 1.8.1.9). Catalysed by thioredoxin reductase (NADPH): trxB.

The pathway described above: Selenocompound metabolism - Mycoplasmopsis felis
KEGG pathway mfel00450
Class: Metabolism > Metabolism of other amino acids
